# Protein modification > acetylation > NatC N-terminal acetylase complex > auxiliary component NAA35

Organism: Chlamydomonas reinhardtii
Source: MapMan bin assignment (PLAZA 5.0)

Genes assigned to this bin (1):
- CHLRE_06g300650v5 (uncharacterized protein)

Identifier: 18.2.3.2
Parent bin: Protein modification > acetylation > NatC N-terminal acetylase complex
